5-phospho-alpha-D-ribose 1-diphosphate biosynthesis in Cohnella nanjingensis

Class: Metabolic intermediate biosynthesis. Proteins placed by automatic annotation (unreviewed entries).

Sub-pathway: 5-phospho-alpha-D-ribose 1-diphosphate from D-ribose 5-phosphate (route I)
Step 1 of 1: ribose-phosphate diphosphokinase (EC 2.7.6.1). Genes: prs (H7C19_20910, A0A7X0RTD0), prs (H7C19_29935, A0A7X0RWF4)
  D-ribose 5-phosphate + ATP = 5-phospho-alpha-D-ribose 1-diphosphate + AMP + H(+) [RHEA:15609]

Not placed at a step:
Member: phosphopentomutase (EC 5.4.2.7). Genes: deoB (H7C19_26365, A0A7X0VHJ2)
  alpha-D-ribose 1-phosphate = D-ribose 5-phosphate [RHEA:18793]
  2-deoxy-alpha-D-ribose 1-phosphate = 2-deoxy-D-ribose 5-phosphate [RHEA:27658]
